Novobiocin biosynthesis - Gordonia sp. KTR9
KEGG pathway gor00401
Organism: Gordonia sp. KTR9 (Prokaryotes > Bacteria > Actinomycetota > Gordonia)
Projected from a reference pathway through KEGG orthologs, so not all of it need apply to this organism.
Class: Metabolism > Biosynthesis of other secondary metabolites

Reactions
* L-Tyrosine <=> 3-(4-Hydroxyphenyl)pyruvate. L-Tyrosine + 2-Oxoglutarate <=> 3-(4-Hydroxyphenyl)pyruvate + L-Glutamate (R00734, EC 2.6.1.9). Catalysed by histidinol-phosphate aminotransferase: KTR9_0291, KTR9_2312, KTR9_2954, KTR9_3084.
* Prephenate => 3-(4-Hydroxyphenyl)pyruvate. Prephenate + NAD+ <=> 3-(4-Hydroxyphenyl)pyruvate + CO2 + NADH + H+ (R01728, EC 1.3.1.12). Catalysed by prephenate dehydrogenase: KTR9_0295.
